Molybdopterin biosynthesis in Fervidicola ferrireducens

Class: Cofactor biosynthesis. Proteins placed by automatic annotation (unreviewed entries).

Member: molybdopterin molybdotransferase (EC 2.10.1.1). Genes: moeA_1 (AN618_09250, A0A140LB02), moeA_2 (AN618_09260, A0A140LB03)
  adenylyl-molybdopterin + molybdate = Mo-molybdopterin + AMP + H(+) [RHEA:35047]
Member: GTP 3',8-cyclase (EC 4.1.99.22). Genes: moaA_2 (AN618_09270, A0A140LB04)
  GTP + AH2 + S-adenosyl-L-methionine = (8S)-3',8-cyclo-7,8-dihydroguanosine 5'-triphosphate + 5'-deoxyadenosine + L-methionine + A + H(+) [RHEA:49576]
Member: cyclic pyranopterin monophosphate synthase (EC 4.6.1.17). Genes: moaC (AN618_09280, A0A140LB05)
  (8S)-3',8-cyclo-7,8-dihydroguanosine 5'-triphosphate = cyclic pyranopterin phosphate + diphosphate [RHEA:49580]
Other members. Genes: mog (AN618_09290, A0A140LB06)
